A KEGG organism pathway
Organism: Phyllobacterium pellucidum (Prokaryotes > Bacteria > Alphaproteobacteria > Phyllobacterium)
Genes are placed on KEGG's reference pathway by orthology. The organism may not use every step.
Only part of this genome's gene assignments is listed here.

## Reaction sequence 1 (genes listed for only part of it)
1) Ammonia => L-Glutamine. ATP + L-Glutamate + Ammonia <=> ADP + Orthophosphate + L-Glutamine (R00253, EC 6.3.1.2). Catalysed by glutamine synthetase: glnA (LLE51_011650).
2) L-Glutamine => Carbamoyl phosphate. 2 ATP + L-Glutamine + HCO3- + H2O <=> 2 ADP + Orthophosphate + L-Glutamate + Carbamoyl phosphate (R00575, EC 6.3.5.5). Catalysed by carbamoyl-phosphate synthase large subunit: carB (LLE51_015335); carbamoyl-phosphate synthase small subunit: carA (LLE51_015295).
3) Carbamoyl phosphate => L-Citrulline. Carbamoyl phosphate + L-Ornithine <=> Orthophosphate + L-Citrulline (R01398, EC 2.1.3.3). Catalysed by ornithine carbamoyltransferase: argF (LLE51_005665).
4) L-Citrulline => N-(L-Arginino)succinate. Reaction R01954.
5) N-(L-Arginino)succinate => L-Arginine. N-(L-Arginino)succinate <=> Fumarate + L-Arginine (R01086, EC 4.3.2.1). Catalysed by argininosuccinate lyase: argH (LLE51_000310).
6) L-Arginine => CO2 + Ammonia. Reaction R13308.

## Further reactions
  N-Acetyl-L-glutamate => N-Acetyl-L-glutamate 5-phosphate. ATP + N-Acetyl-L-glutamate <=> ADP + N-Acetyl-L-glutamate 5-phosphate (R02649, EC 2.7.2.8). Catalysed by acetylglutamate kinase: argB (LLE51_004875).
  N-Acetyl-L-glutamate 5-phosphate => N-Acetyl-L-glutamate 5-semialdehyde. N-Acetyl-L-glutamate 5-semialdehyde + Orthophosphate + NADP+ <=> N-Acetyl-L-glutamate 5-phosphate + NADPH + H+ (R03443, EC 1.2.1.38). Catalysed by N-acetyl-gamma-glutamyl-phosphate reductase: argC (LLE51_009405).
  L-Arginine => L-Ornithine + Urea. L-Arginine + H2O <=> L-Ornithine + Urea (R00551, EC 3.5.3.1). Catalysed by arginase: rocF (LLE51_010290).
  L-Glutamine => Ammonia. L-Glutamine + H2O <=> L-Glutamate + Ammonia (R00256, EC 3.5.1.2, 6.3.5.5). Catalysed by glutaminase: LLE51_013145; carbamoyl-phosphate synthase large subunit: carB; carbamoyl-phosphate synthase small subunit: carA; phosphoribosylformylglycinamidine synthase subunit PurQ / glutaminase: purQ (LLE51_013110).
  Urea => Ammonia + HCO3-. Urea + 2 H2O <=> HCO3- + 2 Ammonia (R13420, EC 3.5.1.5). Catalysed by urease subunit alpha: ureC (LLE51_006105).

Name of this pathway: Arginine biosynthesis - Phyllobacterium pellucidum
KEGG pathway pped00220
Class: Metabolism > Amino acid metabolism

## Modules complete in this genome
  Ornithine biosynthesis, glutamate => ornithine (M00028)
